Lipoic acid metabolism - Alteromonas stellipolaris R10SW13
KEGG pathway aaw00785
Organism: Alteromonas stellipolaris R10SW13 (Prokaryotes > Bacteria > other Gammaproteobacteria > Alteromonas)
Genes are placed on KEGG's reference pathway by orthology. The organism may not use every step.
Class: Metabolism > Metabolism of cofactors and vitamins

[Pyruvate oxidation, pyruvate => acetyl-CoA (module M00307, complete in this genome)]
Step 1: Pyruvate + Thiamin diphosphate => 2-(alpha-Hydroxyethyl)thiamine diphosphate. Pyruvate + Thiamin diphosphate <=> 2-(alpha-Hydroxyethyl)thiamine diphosphate + CO2 (R00014, EC 1.2.4.1). Catalysed by pyruvate dehydrogenase E1 component: aceE (AVL56_15175).
Step 2: 2-(alpha-Hydroxyethyl)thiamine diphosphate + Enzyme N6-(lipoyl)lysine <=> [Dihydrolipoyllysine-residue acetyltransferase] S-acetyldihydrolipoyllysine + Thiamin diphosphate (R03270, EC 1.2.4.1). Catalysed by pyruvate dehydrogenase E1 component: aceE.
Step 3: [Dihydrolipoyllysine-residue acetyltransferase] S-acetyldihydrolipoyllysine => Acetyl-CoA + Enzyme N6-(dihydrolipoyl)lysine. Acetyl-CoA + Enzyme N6-(dihydrolipoyl)lysine <=> CoA + [Dihydrolipoyllysine-residue acetyltransferase] S-acetyldihydrolipoyllysine (R02569, EC 2.3.1.12). Catalysed by pyruvate dehydrogenase E2 component (dihydrolipoyllysine-residue acetyltransferase): aceF (AVL56_15170).
* Alternative to steps 1-3: Pyruvate => Acetyl-CoA. Pyruvate + CoA + NAD+ <=> Acetyl-CoA + CO2 + NADH + H+ (R00209, EC 1.2.1.104). Catalysed by pyruvate dehydrogenase E1 component: aceE; dihydrolipoyl dehydrogenase: AVL56_15165; pyruvate dehydrogenase E2 component (dihydrolipoyllysine-residue acetyltransferase): aceF.
Step 4: Enzyme N6-(dihydrolipoyl)lysine <=> Enzyme N6-(lipoyl)lysine. Enzyme N6-(dihydrolipoyl)lysine + NAD+ <=> Enzyme N6-(lipoyl)lysine + NADH + H+ (R07618, EC 1.8.1.4). Catalysed by dihydrolipoyl dehydrogenase: AVL56_15165.

[Lipoic acid biosynthesis, plants and bacteria, octanoyl-ACP => dihydrolipoyl-E2/H (module M00881, complete in this genome)]
Step 1: Octanoyl-[acp] => [Lipoyl-carrier protein E2]-N6-octanoyl-L-lysine. Octanoyl-[acp] + Lipoyl-carrier protein E2 <=> [Lipoyl-carrier protein E2]-N6-octanoyl-L-lysine + Acyl-carrier protein (R12427, EC 2.3.1.181). Catalysed by lipoyl(octanoyl) transferase: AVL56_06485.
Step 2: [Lipoyl-carrier protein E2]-N6-octanoyl-L-lysine => Enzyme N6-(dihydrolipoyl)lysine. [Lipoyl-carrier protein E2]-N6-octanoyl-L-lysine + [Fe-S] cluster scaffold protein carrying a [4Fe-4S]2+ cluster + 2 S-Adenosyl-L-methionine + 2 Reduced [2Fe-2S] ferredoxin + 8 H+ <=> Enzyme N6-(dihydrolipoyl)lysine + [Fe-S] cluster scaffold protein + 2 Hydrogen sulfide + 4 Fe2+ + 2 L-Methionine + 2 5'-Deoxyadenosine + 2 Oxidized [2Fe-2S] ferredoxin (R12423, EC 2.8.1.8). Catalysed by lipoyl synthase: AVL56_06490.
Step 3: From the substrate of step 1: Octanoyl-[acp] => [Glycine cleavage system H]-N6-octanoyl-L-lysine. Octanoyl-[acp] + Glycine cleavage system H <=> [Glycine cleavage system H]-N6-octanoyl-L-lysine + Acyl-carrier protein (R12428, EC 2.3.1.181). Catalysed by lipoyl(octanoyl) transferase: AVL56_06485.
Step 4: [Glycine cleavage system H]-N6-octanoyl-L-lysine => Dihydrolipoylprotein. [Glycine cleavage system H]-N6-octanoyl-L-lysine + [Fe-S] cluster scaffold protein carrying a [4Fe-4S]2+ cluster + 2 S-Adenosyl-L-methionine + 2 Reduced [2Fe-2S] ferredoxin + 8 H+ <=> Dihydrolipoylprotein + [Fe-S] cluster scaffold protein + 2 Hydrogen sulfide + 4 Fe2+ + 2 L-Methionine + 2 5'-Deoxyadenosine + 2 Oxidized [2Fe-2S] ferredoxin (R12424, EC 2.8.1.8). Catalysed by lipoyl synthase: AVL56_06490.

[Glycine cleavage system (module M00621, complete in this genome)]
Step 1: Glycine + Lipoylprotein <=> [Protein]-S8-aminomethyldihydrolipoyllysine + CO2 (R03425, EC 1.4.4.2). Catalysed by glycine cleavage system P protein (glycine dehydrogenase): AVL56_14985.
Step 2: [Protein]-S8-aminomethyldihydrolipoyllysine + Tetrahydrofolate <=> Dihydrolipoylprotein + 5,10-Methylenetetrahydrofolate + Ammonia (R04125, EC 2.1.2.10). Catalysed by glycine cleavage system T protein (aminomethyltransferase): gcvT (AVL56_14995).
Step 3: Dihydrolipoylprotein <=> Lipoylprotein. Dihydrolipoylprotein + NAD+ <=> Lipoylprotein + NADH + H+ (R03815, EC 1.8.1.4). Catalysed by dihydrolipoyl dehydrogenase: AVL56_15165.
Step 4: From the substrate of step 2: Glycine + Tetrahydrofolate => Ammonia + 5,10-Methylenetetrahydrofolate. Glycine + Tetrahydrofolate + NAD+ <=> 5,10-Methylenetetrahydrofolate + Ammonia + CO2 + NADH + H+ (R01221, EC 1.4.1.27). Catalysed by glycine cleavage system P protein (glycine dehydrogenase): AVL56_14985; dihydrolipoyl dehydrogenase: AVL56_15165; glycine cleavage system T protein (aminomethyltransferase): gcvT; glycine cleavage system H protein: AVL56_14990.

[Further reactions]
* Links Enzyme N6-(dihydrolipoyl)lysine + 2-Methylpropanoyl-CoA and [Dihydrolipoyllysine-residue (2-methylpropanoyl)transferase] S-(2-methylpropanoyl)dihydrolipoyllysine. 2-Methylpropanoyl-CoA + Enzyme N6-(dihydrolipoyl)lysine <=> CoA + [Dihydrolipoyllysine-residue (2-methylpropanoyl)transferase] S-(2-methylpropanoyl)dihydrolipoyllysine (R02662, EC 2.3.1.168). Catalysed by 2-oxoisovalerate dehydrogenase E2 component (dihydrolipoyl transacylase): AVL56_05060.
* Links Enzyme N6-(dihydrolipoyl)lysine + (S)-2-Methylbutanoyl-CoA and [Dihydrolipoyllysine-residue (2-methylpropanoyl)transferase] S-(2-methylbutanoyl)dihydrolipoyllysine. (S)-2-Methylbutanoyl-CoA + Enzyme N6-(dihydrolipoyl)lysine <=> CoA + [Dihydrolipoyllysine-residue (2-methylpropanoyl)transferase] S-(2-methylbutanoyl)dihydrolipoyllysine (R03174, EC 2.3.1.168). Catalysed by 2-oxoisovalerate dehydrogenase E2 component (dihydrolipoyl transacylase): AVL56_05060.
* Links Enzyme N6-(dihydrolipoyl)lysine + 3-Methylbutanoyl-CoA and [Dihydrolipoyllysine-residue (2-methylpropanoyl)transferase] S-(3-methylbutanoyl)dihydrolipoyllysine. 3-Methylbutanoyl-CoA + Enzyme N6-(dihydrolipoyl)lysine <=> CoA + [Dihydrolipoyllysine-residue (2-methylpropanoyl)transferase] S-(3-methylbutanoyl)dihydrolipoyllysine (R04097, EC 2.3.1.168). Catalysed by 2-oxoisovalerate dehydrogenase E2 component (dihydrolipoyl transacylase): AVL56_05060.
* 2-Oxoglutarate + Thiamin diphosphate => 3-Carboxy-1-hydroxypropyl-ThPP. 2-Oxoglutarate + Thiamin diphosphate <=> 3-Carboxy-1-hydroxypropyl-ThPP + CO2 (R00621, EC 1.2.4.2). Catalysed by 2-oxoglutarate dehydrogenase E1 component: AVL56_10755.
* 3-Carboxy-1-hydroxypropyl-ThPP + Enzyme N6-(lipoyl)lysine <=> [Dihydrolipoyllysine-residue succinyltransferase] S-succinyldihydrolipoyllysine + Thiamin diphosphate (R03316, EC 1.2.4.2). Catalysed by 2-oxoglutarate dehydrogenase E1 component: AVL56_10755.
* Links Thiamin diphosphate + 3-Methyl-2-oxobutanoic acid and 2-Methyl-1-hydroxypropyl-ThPP. 3-Methyl-2-oxobutanoic acid + Thiamin diphosphate <=> 2-Methyl-1-hydroxypropyl-ThPP + CO2 (R07599, EC 1.2.4.4). Catalysed by 2-oxoisovalerate dehydrogenase E1 component subunit alpha: AVL56_05050; 2-oxoisovalerate dehydrogenase E1 component subunit beta: AVL56_05055.
* Links 2-Methyl-1-hydroxypropyl-ThPP + Enzyme N6-(lipoyl)lysine and Thiamin diphosphate + [Dihydrolipoyllysine-residue (2-methylpropanoyl)transferase] S-(2-methylpropanoyl)dihydrolipoyllysine. 2-Methyl-1-hydroxypropyl-ThPP + Enzyme N6-(lipoyl)lysine <=> [Dihydrolipoyllysine-residue (2-methylpropanoyl)transferase] S-(2-methylpropanoyl)dihydrolipoyllysine + Thiamin diphosphate (R07600, EC 1.2.4.4). Catalysed by 2-oxoisovalerate dehydrogenase E1 component subunit alpha: AVL56_05050; 2-oxoisovalerate dehydrogenase E1 component subunit beta: AVL56_05055.
* Links Thiamin diphosphate + 4-Methyl-2-oxopentanoate and 3-Methyl-1-hydroxybutyl-ThPP. 4-Methyl-2-oxopentanoate + Thiamin diphosphate <=> 3-Methyl-1-hydroxybutyl-ThPP + CO2 (R07601, EC 1.2.4.4). Catalysed by 2-oxoisovalerate dehydrogenase E1 component subunit alpha: AVL56_05050; 2-oxoisovalerate dehydrogenase E1 component subunit beta: AVL56_05055.
* Links 3-Methyl-1-hydroxybutyl-ThPP + Enzyme N6-(lipoyl)lysine and Thiamin diphosphate + [Dihydrolipoyllysine-residue (2-methylpropanoyl)transferase] S-(3-methylbutanoyl)dihydrolipoyllysine. 3-Methyl-1-hydroxybutyl-ThPP + Enzyme N6-(lipoyl)lysine <=> [Dihydrolipoyllysine-residue (2-methylpropanoyl)transferase] S-(3-methylbutanoyl)dihydrolipoyllysine + Thiamin diphosphate (R07602, EC 1.2.4.4). Catalysed by 2-oxoisovalerate dehydrogenase E1 component subunit alpha: AVL56_05050; 2-oxoisovalerate dehydrogenase E1 component subunit beta: AVL56_05055.
* Links Thiamin diphosphate + (S)-3-Methyl-2-oxopentanoic acid and 2-Methyl-1-hydroxybutyl-ThPP. (S)-3-Methyl-2-oxopentanoic acid + Thiamin diphosphate <=> 2-Methyl-1-hydroxybutyl-ThPP + CO2 (R07603, EC 1.2.4.4). Catalysed by 2-oxoisovalerate dehydrogenase E1 component subunit alpha: AVL56_05050; 2-oxoisovalerate dehydrogenase E1 component subunit beta: AVL56_05055.
* Links 2-Methyl-1-hydroxybutyl-ThPP + Enzyme N6-(lipoyl)lysine and Thiamin diphosphate + [Dihydrolipoyllysine-residue (2-methylpropanoyl)transferase] S-(2-methylbutanoyl)dihydrolipoyllysine. 2-Methyl-1-hydroxybutyl-ThPP + Enzyme N6-(lipoyl)lysine <=> [Dihydrolipoyllysine-residue (2-methylpropanoyl)transferase] S-(2-methylbutanoyl)dihydrolipoyllysine + Thiamin diphosphate (R07604, EC 1.2.4.4). Catalysed by 2-oxoisovalerate dehydrogenase E1 component subunit alpha: AVL56_05050; 2-oxoisovalerate dehydrogenase E1 component subunit beta: AVL56_05055.
* [Dihydrolipoyllysine-residue succinyltransferase] S-glutaryldihydrolipoyllysine => Enzyme N6-(dihydrolipoyl)lysine + Glutaryl-CoA. Glutaryl-CoA + Enzyme N6-(dihydrolipoyl)lysine <=> CoA + [Dihydrolipoyllysine-residue succinyltransferase] S-glutaryldihydrolipoyllysine (R02571, EC 2.3.1.61). Catalysed by 2-oxoglutarate dehydrogenase E2 component (dihydrolipoamide succinyltransferase): AVL56_10750.
* [Dihydrolipoyllysine-residue succinyltransferase] S-succinyldihydrolipoyllysine => Succinyl-CoA + Enzyme N6-(dihydrolipoyl)lysine. Succinyl-CoA + Enzyme N6-(dihydrolipoyl)lysine <=> CoA + [Dihydrolipoyllysine-residue succinyltransferase] S-succinyldihydrolipoyllysine (R02570, EC 2.3.1.61). Catalysed by 2-oxoglutarate dehydrogenase E2 component (dihydrolipoamide succinyltransferase): AVL56_10750.

[Modules complete in this genome]
* Glycine cleavage system (M00621)
* Pyruvate oxidation, pyruvate => acetyl-CoA (M00307)
* Lipoic acid biosynthesis, plants and bacteria, octanoyl-ACP => dihydrolipoyl-E2/H (M00881)
